Candidatus Rhabdochlamydia oedothoracis isolate W744xW776

Carbohydrate-active enzymes of this genome, by CAZy family (locus or protein name [GenBank protein]).
Taxonomy ID: 2720720
Lineage: cellular organisms; Bacteria; Pseudomonadati; PVC group; Chlamydiota; Chlamydiia; Parachlamydiales; Candidatus Rhabdochlamydiaceae; Candidatus Rhabdochlamydia
Glycoside Hydrolases (GH) in 4 proteins; GlycosylTransferases (GT) in 25 proteins; Carbohydrate Esterases (CE) in 1 proteins; Carbohydrate-Binding Modules (CBM) in 5 proteins

GH77 (1): RHABOEDO_001339 [QYF49077.1]
GH171 (1): RHABOEDO_000185 [QYF48086.1]
GT2 (3): RHABOEDO_001142 [QYF48904.1]; RHABOEDO_000339 [QYF48221.1]; RHABOEDO_000045 [QYF47972.1]
GT4 (5): RHABOEDO_000119 [QYF48029.1]; RHABOEDO_000017 [QYF47950.1]; RHABOEDO_000216 [QYF48116.1]; RHABOEDO_000880 [QYF48678.1]; RHABOEDO_000016 [QYF47949.1]
GT5 (1): RHABOEDO_000618 [QYF48456.1]
GT9 (3): RHABOEDO_001249 [QYF48999.1]; RHABOEDO_000228 [QYF48126.1]; RHABOEDO_000351 [QYF48230.1]
GT17 (1): RHABOEDO_001442 [QYF49160.1]
GT19 (1): RHABOEDO_000588 [QYF48427.1]
GT28 (1): RHABOEDO_001399 [QYF49127.1]
GT30 (1): RHABOEDO_001139 [QYF48901.1]
GT32 (1): RHABOEDO_000179 [QYF48081.1]
GT35 (1): RHABOEDO_000346 [QYF48227.1]
GT119 (2): RHABOEDO_001400 [QYF49128.1]; RHABOEDO_001760 [QYF49422.1]
GT121 (1): RHABOEDO_000255 [QYF48150.1]
GTnc (4): RHABOEDO_001167 [QYF48926.1]; RHABOEDO_001166 [QYF48925.1]; RHABOEDO_000210 [QYF48110.1]; RHABOEDO_000275 [QYF48164.1]
CE11 (1): RHABOEDO_000411 [QYF48283.1]
CBM48+GH13 (2): RHABOEDO_000996 [QYF48780.1]; RHABOEDO_000677 [QYF48502.1]
CBM50 (2): RHABOEDO_000523 [QYF48376.1]; RHABOEDO_000238 [QYF48135.1]
CBM50+CBM50 (1): RHABOEDO_001401 [QYF49129.1]